# Protein translocation > nucleus > nucleocytoplasmic transport > RanGDP-specific nuclear import factor (NTF2)

Organism: Brassica oleracea
Source: MapMan bin assignment (PLAZA 5.0)

Genes assigned to this bin (6):
- BolC5t31378H
- BolC8t49102H
- BolC7t42296H
- BolC7t42242H
- BolC3t19657H
- BolC3t19716H

Identifier: 23.5.1.6
Parent bin: Protein translocation > nucleus > nucleocytoplasmic transport
